Organism: Eucalyptus grandis
Source: MapMan bin assignment (MapMan 3, Phytozome 201)

Genes assigned to this bin (1):
- glycine

MapMan bin: PS > photorepiration > glycine
Identifier: 1.2.1003
Parent bin: PS > photorespiration
